# Inositol phosphate metabolism - Thermosipho sp. 1070
KEGG pathway ther00562
Organism: Thermosipho sp. 1070 (Prokaryotes > Bacteria > Thermotogota > Thermosipho)
Projected from a reference pathway through KEGG orthologs, so not all of it need apply to this organism.
Class: Metabolism > Carbohydrate metabolism

Reactions
- 1D-myo-Inositol 3-phosphate => myo-Inositol. 1D-myo-Inositol 3-phosphate + H2O <=> myo-Inositol + Orthophosphate (R01187, EC 3.1.3.25). Catalysed by myo-inositol-1(or 4)-monophosphatase: Y592_06755.
- Inositol 1-phosphate => myo-Inositol. Inositol 1-phosphate + H2O <=> myo-Inositol + Orthophosphate (R01185, EC 3.1.3.25). Catalysed by myo-inositol-1(or 4)-monophosphatase: Y592_06755.
- Glycerone phosphate => D-Glyceraldehyde 3-phosphate. D-Glyceraldehyde 3-phosphate <=> Glycerone phosphate (R01015, EC 5.3.1.1). Catalysed by triosephosphate isomerase (TIM): Y592_07170.
- myo-Inositol 4-phosphate => myo-Inositol. myo-Inositol 4-phosphate + H2O <=> myo-Inositol + Orthophosphate (R01186, EC 3.1.3.25). Catalysed by myo-inositol-1(or 4)-monophosphatase: Y592_06755.

Compounds on the reference map, across all species
Acetyl-CoA; D-Glucose 6-phosphate; Glycerone phosphate; D-Glyceraldehyde 3-phosphate; myo-Inositol; D-Glucuronate; 3-Oxopropanoate; D-Tagaturonate; 1,2-Diacyl-sn-glycerol; 2,4,6/3,5-Pentahydroxycyclohexanone; Inositol 1-phosphate; 1-Phosphatidyl-D-myo-inositol; Phytic acid; 1D-myo-Inositol 1,4-bisphosphate; 1D-myo-Inositol 1,3,4-trisphosphate; D-myo-Inositol 1,4,5-trisphosphate; 1D-myo-Inositol 1,3,4,5-tetrakisphosphate; 1-Phosphatidyl-1D-myo-inositol 4-phosphate; 1D-myo-Inositol 1,3,4,5,6-pentakisphosphate; myo-Inositol 4-phosphate; D-Bornesitol; L-Bornesitol; 1D-myo-Inositol 3-phosphate; D-myo-Inositol 1,3-bisphosphate; D-myo-Inositol 3,4-bisphosphate; 3D-3,5/4-Trihydroxycyclohexane-1,2-dione; 1D-myo-Inositol 1,3,4,6-tetrakisphosphate; 1D-myo-Inositol 3,4,5,6-tetrakisphosphate; 1-Phosphatidyl-1D-myo-inositol 3-phosphate; D-myo-Inositol 1,2,4,5,6-pentakisphosphate; Inositol 1,2,3,5,6-pentakisphosphate; 1-Phosphatidyl-D-myo-inositol 4,5-bisphosphate; Phosphatidylinositol-3,4,5-trisphosphate; scyllo-Inositol; 2-Deoxy-5-keto-D-gluconic acid; 2-Deoxy-5-keto-D-gluconic acid 6-phosphate; 1-Phosphatidyl-1D-myo-inositol 3,4-bisphosphate; 1D-myo-Inositol 1,4,5,6-tetrakisphosphate; 1-Phosphatidyl-1D-myo-inositol 3,5-bisphosphate; 1-Phosphatidyl-1D-myo-inositol 5-phosphate; 5-Deoxy-D-glucuronate; CDP-1L-myo-inositol; Bis(1L-myo-inositol)-3,1'-phosphate 1-phosphate; 1D-chiro-Inositol; 1-Keto-D-chiro-inositol; 3-Dehydro-scyllo-inosose; 5-Dehydro-L-gluconate

Related pathways
- Glycolysis / Gluconeogenesis; Citrate cycle (TCA cycle); Pentose and glucuronate interconversions; Glycerophospholipid metabolism
